One subsystem of AGORA2 Propionibacterium namnetense NTS 31307302, a genome-scale metabolic model of Propionibacterium namnetense NTS 31307302, version 2.01: 21 reactions and 12 genes.
Reactions are grouped by the subsystem they have in other AGORA2 strains.

1. 4-amino-4-deoxychorismate synthase, EC 2.6.1.85
   chorismate + L-glutamine → 4-amino-4-deoxychorismate + L-glutamate  (cytoplasm)
   Genes: A5483_RS09415 or A5483_RS09415

2. 4-aminobenzoate synthase, EC 4.1.3.38
   4-amino-4-deoxychorismate → 4-Aminobenzoate + proton + Pyruvate  (cytoplasm)
   Genes: A5483_RS10820

3. dihydropteroate synthase, EC 2.5.1.15
   2-Amino-4-hydroxy-6-hydroxymethyl-7,8-dihydropteridine + 4-Aminobenzoate → Dihydropteroate + Water  (cytoplasm)
   Genes: A5483_RS01630

4. dihydrofolate synthase, EC 6.3.2.12
   ATP + Dihydropteroate + L-glutamate → ADP + 7,8-Dihydrofolate + proton + hydrogenphosphate  (cytoplasm)
   Genes: A5483_RS04125 and A5483_RS04125

5. dihydrofolate reductase, EC 1.5.1.3
   7,8-Dihydrofolate + Nicotinamide adenine dinucleotide phosphate ⇌ Folate + Nicotinamide adenine dinucleotide phosphate - reduced  (cytoplasm)
   Genes: A5483_RS07975

6. Dihydrofolate Reductase, EC 1.5.1.3
   7,8-Dihydrofolate + proton + Nicotinamide adenine dinucleotide phosphate - reduced ⇌ Nicotinamide adenine dinucleotide phosphate + 5,6,7,8-Tetrahydrofolate  (cytoplasm)
   Genes: A5483_RS07975

7. TetrahydrofolateL-glutamate gamma-ligase (ADP-forming), EC 6.3.2.17
   ATP + L-glutamate + 5,6,7,8-Tetrahydrofolate → ADP + proton + hydrogenphosphate + Tetrahydrofolyl-[Glu](2)  (cytoplasm)
   Genes: A5483_RS04125 and A5483_RS04125

8. Formate-Tetrahydrofolate Ligase, EC 6.3.2.17
   ATP + Formate + 5,6,7,8-Tetrahydrofolate → 10-Formyltetrahydrofolate + ADP + hydrogenphosphate  (cytoplasm)
   Genes: A5483_RS00520

9. Folylpolyglutamate Synthetase (10Fthf), EC 6.3.2.17
   10-Formyltetrahydrofolate + ATP + 4 L-glutamate → 10-formyltetrahydrofolate-[Glu](5) + ADP + 3 Water + proton + hydrogenphosphate  (cytoplasm)
   Genes: A5483_RS04125 and A5483_RS04125

10. formyltetrahydrofolate deformylase, EC 3.5.1.10
   10-Formyltetrahydrofolate + Water → Formate + proton + 5,6,7,8-Tetrahydrofolate  (cytoplasm)
   Genes: A5483_RS08295

11. Methenyltetrahydrofolate Cyclohydrolase, EC 3.5.4.9
   Water + 5,10-Methenyltetrahydrofolate ⇌ 10-Formyltetrahydrofolate + proton  (cytoplasm)
   Genes: A5483_RS00520 or (A5483_RS08315 and A5483_RS08315)

12. dihydropteroate synthase, EC 2.5.1.15
   2-Amino-4-hydroxy-6-hydroxymethyl-7,8-dihydropteridine diphosphate + 4-Aminobenzoate → Dihydropteroate + Diphosphate  (cytoplasm)
   Genes: A5483_RS01630

13. dihydroneopterin aldolase, EC 4.1.2.25
   Dihydroneopterin → 2-Amino-4-hydroxy-6-hydroxymethyl-7,8-dihydropteridine + glycolaldehyde  (cytoplasm)
   Genes: A5483_RS01635

14. 2-amino-4-hydroxy-6-hydroxymethyldihydropteridine diphosphokinase, EC 2.7.6.3
   2-Amino-4-hydroxy-6-hydroxymethyl-7,8-dihydropteridine + ATP → 2-Amino-4-hydroxy-6-hydroxymethyl-7,8-dihydropteridine diphosphate + AMP + proton  (cytoplasm)
   Genes: A5483_RS01640

15. 5-Formethyltetrahydrofolate Cyclo-Ligase, EC 6.3.3.2
   5-formyltetrahydrofolate(2-) + ATP → ADP + 5,10-Methenyltetrahydrofolate + hydrogenphosphate  (cytoplasm)
   Genes: A5483_RS02600

16. Methylenetetrahydrofolate Dehydrogenase (NADP), EC 1.5.1.5
   5,10-Methylenetetrahydrofolate + Nicotinamide adenine dinucleotide phosphate ⇌ 5,10-Methenyltetrahydrofolate + Nicotinamide adenine dinucleotide phosphate - reduced  (cytoplasm)
   Genes: A5483_RS08315 and A5483_RS08315

17. methylenetetrahydrofolate reductase NADPH2, EC 1.5.1.20
   5-Methyltetrahydrofolate + Nicotinamide adenine dinucleotide phosphate ⇌ 2 proton + 5,10-Methylenetetrahydrofolate + Nicotinamide adenine dinucleotide phosphate - reduced  (cytoplasm)

18. GTP 7, 8-8, 9-Dihydrolase, EC 3.5.4.16
   GTP + Water → Formamidopyrimidine nucleoside triphosphate  (cytoplasm)
   Genes: A5483_RS01625

19. Formamidopyrimidine Nucleoside Triphosphate 7, 8-8, 9-Dihydrolase, EC 3.5.4.16
   Formamidopyrimidine nucleoside triphosphate + Water → 2,5-Diaminopyrimidine nucleoside triphosphate + Formate + proton  (cytoplasm)
   Genes: A5483_RS01625

20. GTP 7, 8-8, 9-Dihydrolase, EC 3.5.4.16
   2,5-Diaminopyrimidine nucleoside triphosphate → 2,5-Diamino-6-(5-triphosphoryl-3,4-trihydroxy-2-oxopentyl)- amino-4-oxopyrimidine  (cytoplasm)
   Genes: A5483_RS01625

21. 2-Amino-4-Hydroxy-6- (Erythro-1, 2, 3-Trihydroxypropyl) Dihydropteridine Triphosphate 7, 8-8, 9-Dihydrolase, EC 3.5.4.16
   7,8-dihydroneopterin 3-triphosphate(4-) + Water → 2,5-Diamino-6-(5-triphosphoryl-3,4-trihydroxy-2-oxopentyl)- amino-4-oxopyrimidine  (cytoplasm)
   Genes: A5483_RS01625

Genes: A5483_RS10820, A5483_RS09415, A5483_RS07975, A5483_RS04125, A5483_RS01635, A5483_RS01630, A5483_RS02600, A5483_RS08295, A5483_RS00520, A5483_RS01640, A5483_RS08315, A5483_RS01625

Subsystem: Folate metabolism